Galactose metabolism in Strigops habroptila

Class: Carbohydrate metabolism. Proteins placed by automatic annotation (unreviewed entries).

Member: aldose 1-epimerase (EC 5.1.3.3). Genes: GALM (A0A672U0M4)
  alpha-D-glucose = beta-D-glucose [RHEA:10264]
  alpha-D-galactose = beta-D-galactose [RHEA:28675]
Member: UDP-glucose--hexose-1-phosphate uridylyltransferase (EC 2.7.7.12). Genes: GALT (A0A672VBE3)
  alpha-D-galactose 1-phosphate + UDP-alpha-D-glucose = alpha-D-glucose 1-phosphate + UDP-alpha-D-galactose [RHEA:13989]
Member: UDP-glucose 4-epimerase (EC 5.1.3.2); UDP-N-acetylglucosamine 4-epimerase (EC 5.1.3.7). Genes: GALE (A0A672V6T7)
  UDP-alpha-D-glucose = UDP-alpha-D-galactose [RHEA:22168]
  UDP-N-acetyl-alpha-D-glucosamine = UDP-N-acetyl-alpha-D-galactosamine [RHEA:20517]
